A KEGG organism pathway
Organism: Prunus persica (peach) (Eukaryotes > Plants > Eudicots > Rose family)
Projected from a reference pathway through KEGG orthologs, so not all of it need apply to this organism.

Reactions
- GDP-L-fucose + [Protein]-L-serine <=> GDP + G13052 (R09295, EC 2.4.1.221). Catalysed by peptide-O-fucosyltransferase: 18782455.
- UDP-N-acetyl-D-glucosamine + [Protein]-L-serine <=> UDP + G12573 (R09304, EC 2.4.1.255). Catalysed by protein O-GlcNAc transferase: 18774721, 18769725.

Other genes on the map
- 18782787: peptidyl serine alpha-galactosyltransferase [K20781; EC 2.4.1.-]
- 18780658: hydroxyproline O-arabinosyltransferase 3 [K20782; EC 2.4.2.58]
- 18792882: hydroxyproline O-arabinosyltransferase 1 [K20782; EC 2.4.2.58]
- 18785031: hydroxyproline O-arabinosyltransferase 3 [K20782; EC 2.4.2.58]
- 18789707: arabinosyltransferase RRA3 [K20783; EC 2.4.2.-]
- 18767341: arabinosyltransferase RRA2 [K20783; EC 2.4.2.-]
- 18777290: arabinosyltransferase XEG113 isoform X2 [K20784; EC 2.4.2.-]

This pathway is Other types of O-glycan biosynthesis - Prunus persica (peach).
KEGG pathway pper00514
Class: Metabolism > Glycan biosynthesis and metabolism

O-linked glycosylation is the attachment of monosaccharides to the hydroxyl groups of amino acids, mostly serine and threonine, and is found in eukaryotes, archaea and bacteria. O-glycans exhibit diverse types of modifications where the innermost monosaccharide is N-acetylgalactosamine (map00512), mannose in mammals (map00515), and others (this map) including N-acetylglucosamine, fucose, glucose, galactose, mannose in yeast and arabinose in plants.
